N-glycan metabolism in Mus musculus
Subsystem of 10090 (GEMsforTrophicLevels), a genome-scale metabolic model of Mus musculus. It holds 95 reactions and 69 genes.

reaction | equation | compartment | EC | gene rule | PMID
Dolichyl-Diphosphate Phosphohydrolase | dolichyl-diphosphate + H2O → dolichyl-phosphate + H+ + Pi | cytosol | 3.6.1.43 | Dolpp1 | -
HMR_7264 | dolichyl-phosphate + UDP-N-acetylglucosamine → N-acetyl-D-glucosaminyldiphosphodolichol + UMP | cytosol | 2.7.8.15 | Dpagt1 | -
HMR_7265 | N-acetyl-D-glucosaminyldiphosphodolichol + UDP-N-acetylglucosamine → H+ + N,N-chitobiosyldiphosphodolichol + UDP | cytosol | 2.4.1.141 | Alg14 or Alg13 | -
HMR_7266 | GDP-mannose + N,N-chitobiosyldiphosphodolichol → beta-D-mannosyldiacetylchitobiosyldiphosphodolichol + GDP + H+ | cytosol | 2.4.1.142 | Alg1 | -
HMR_7267 | beta-D-mannosyldiacetylchitobiosyldiphosphodolichol + GDP-mannose → alpha-D-mannosyl-beta-D-mannosyl-diacetylchitobiosyldiphosphodolichol + GDP + H+ | cytosol | 2.4.1.132 | Alg2 | -
HMR_7268 | alpha-D-mannosyl-beta-D-mannosyl-diacetylchitobiosyldiphosphodolichol + GDP-mannose → G00005 + GDP + H+ | cytosol | 2.4.1.257 | Alg2 | -
HMR_7269 | G00005 + GDP-mannose → G10526 + GDP + H+ | cytosol | 2.4.1.131 | Alg11 | -
HMR_7270 | G10526 + GDP-mannose → G00006 + GDP + H+ | cytosol | 2.4.1.131 | Alg11 | -
HMR_7271 | dolichyl-phosphate + GDP-mannose → dolichyl-phosphate-D-mannose + GDP | cytosol | 2.4.1.83 | ((Dpm1 or ENSMUSG00000093752) and Dpm2 and Dpm3) or Alg12 | -
UDPglucose:Dolichyl-Phosphate Beta-D-Glucosyltransferase (Liver) | dolichyl-phosphate + UDP-glucose → UDP + dolichyl-D-glucosyl-phosphate | cytosol | 2.4.1.117 | Alg5 | 8280060
Dolichyl Beta-D-Glucosyl Phosphate Flippase (Liver) | dolichyl-D-glucosyl-phosphate [cytosol] → dolichyl-D-glucosyl-phosphate [endoplasmic reticulum] | several | - | - | 12137737
HMR_7279 | dolichyl-D-glucosyl-phosphate + G00007 → dolichyl-phosphate + G10598 + H+ | endoplasmic reticulum | 2.4.1.267 | Alg6 | -
HMR_7261 | dolichyl-phosphate + H2O → dolichol + Pi | endoplasmic reticulum | 2.4.1.256 | Alg10 | -
Dolichol Diffusion, Human (Uterus) | dolichol [endoplasmic reticulum] ⇌ dolichol [cytosol] | several | 3.6.1.43 | - | -
HMR_7263 | CTP + dolichol → CDP + dolichyl-phosphate + H+ | cytosol | 2.7.1.108 | Dolk | -
UDPglucose:Dolichyl-Phosphate Beta-D-Glucosyltransferase | dolichyl-phosphate + UDP-glucose → dolichyl-D-glucosyl-phosphate + UDP | endoplasmic reticulum | 2.4.1.117 | Alg5 | -
HMR_7280 | dolichyl-D-glucosyl-phosphate + G10598 → dolichyl-phosphate + G10599 + H+ | endoplasmic reticulum | 2.4.1.265 | Alg8 | -
HMR_7281 | dolichyl-D-glucosyl-phosphate + G10599 → (Glc)3 (GlcNAc)2 (Man)9 (PP-Dol)1 + dolichyl-phosphate + H+ | endoplasmic reticulum | 2.4.1.256 | Alg8 or Alg10 | -
HMR_7285 | (Glc)3 (GlcNAc)2 (Man)9 (PP-Dol)1 + [protein]-L-asparagine → (alpha-D-Glucosyl)3-(alpha-D-mannosyl)8-beta-D-mannosyl-diacetylchitobiosyl-L-asparagine (protein) + dolichyl-diphosphate + H+ | endoplasmic reticulum | 2.4.99.18 | (Dad1 and Rpn2 and Ddost and Rpn1 and Stt3a) or (Dad1 and Rpn2 and Ddost and Rpn1 and Stt3b and Tusc3) | -
HMR_7286 | (alpha-D-Glucosyl)3-(alpha-D-mannosyl)8-beta-D-mannosyl-diacetylchitobiosyl-L-asparagine (protein) + H2O → (alpha-D-Glucosyl)2-(alpha-D-mannosyl)8-beta-D-mannosyl-diacetylchitobiosyl-L-asparagine (protein) + glucose | endoplasmic reticulum | 3.2.1.106 | Mogs | -
HMR_7287 | (alpha-D-Glucosyl)2-(alpha-D-mannosyl)8-beta-D-mannosyl-diacetylchitobiosyl-L-asparagine (protein) + H2O → (alpha-D-Glucosyl)-(alpha-D-mannosyl)8-beta-D-mannosyl-diacetylchitobiosyl-L-asparagine (protein) + glucose | endoplasmic reticulum | 3.2.1.84 | Ganab | -
HMR_7288 | (alpha-D-Glucosyl)-(alpha-D-mannosyl)8-beta-D-mannosyl-diacetylchitobiosyl-L-asparagine (protein) + H2O → glucosyl-(alpha-D-mannosyl)7-beta-D-mannosyl-diacetylchitobiosyl-L-asparagine, isoform C (protein) + mannose | endoplasmic reticulum | - | - | -
HMR_7291 | glucosyl-(alpha-D-mannosyl)7-beta-D-mannosyl-diacetylchitobiosyl-L-asparagine, isoform C (protein) + H2O → glucosyl-(alpha-D-mannosyl)6-beta-D-mannosyl-diacetylchitobiosyl-L-asparagine (protein) + mannose | endoplasmic reticulum | 3.2.1.113 | Man1a or Man1a2 or Man1b1 or Man1c1 | -
HMR_7289 | (alpha-D-Glucosyl)-(alpha-D-mannosyl)8-beta-D-mannosyl-diacetylchitobiosyl-L-asparagine (protein) + H2O → glucosyl-(alpha-D-mannosyl)7-beta-D-mannosyl-diacetylchitobiosyl-L-asparagine, isoform B (protein) + mannose | endoplasmic reticulum | 3.2.1.113 | Man1a or Man1a2 or Man1b1 or Man1c1 | -
HMR_7292 | glucosyl-(alpha-D-mannosyl)7-beta-D-mannosyl-diacetylchitobiosyl-L-asparagine, isoform B (protein) + H2O → glucosyl-(alpha-D-mannosyl)6-beta-D-mannosyl-diacetylchitobiosyl-L-asparagine (protein) + mannose | endoplasmic reticulum | - | - | -
HMR_7290 | (alpha-D-Glucosyl)-(alpha-D-mannosyl)8-beta-D-mannosyl-diacetylchitobiosyl-L-asparagine (protein) + H2O → (alpha-D-mannosyl)8-beta-D-mannosyl-diacetylchitobiosyl-L-asparagine (protein) + glucose | endoplasmic reticulum | - | - | -
HMR_7293 | (alpha-D-mannosyl)8-beta-D-mannosyl-diacetylchitobiosyl-L-asparagine (protein) + H2O → (alpha-D-mannosyl)7-beta-D-mannosyl-diacetylchitobiosyl-L-asparagine, isoform B (protein) + mannose | endoplasmic reticulum | 3.2.1.113 | Man1a or Man1a2 or Man1b1 or Man1c1 | -
HMR_8691 | dolichyl-diphosphate + H2O → dolichyl-phosphate + H+ + Pi | endoplasmic reticulum | - | Dolpp1 | -
HMR_8692 | dolichyl-D-glucosyl-phosphate + H2O → dolichyl-phosphate + glucose + H+ | endoplasmic reticulum | - | - | -
HMR_7274 | dolichyl-phosphate-D-mannose + G00006 → dolichyl-phosphate + G10595 + H+ | endoplasmic reticulum | 2.4.1.258 | Alg3 | -
HMR_7275 | dolichyl-phosphate-D-mannose + G10595 → dolichyl-phosphate + G10596 + H+ | endoplasmic reticulum | 2.4.1.259 | ((Dpm1 or ENSMUSG00000093752) and Dpm2 and Dpm3) or Alg9 | -
HMR_7276 | dolichyl-phosphate-D-mannose + G10596 → dolichyl-phosphate + G10597 + H+ | endoplasmic reticulum | 2.4.1.260 | Alg3 or Alg12 | -
HMR_7277 | dolichyl-phosphate-D-mannose + G10597 → dolichyl-phosphate + G00007 + H+ | endoplasmic reticulum | 2.4.1.261 | Alg9 | -
HMR_7301 | (alpha-D-Glucosyl)3-(alpha-D-mannosyl)8-beta-D-mannosyl-diacetylchitobiosyl-L-asparagine (protein) + 4 H2O → (alpha-D-mannosyl)7-beta-D-mannosyl-diacetylchitobiosyl-L-asparagine, isoform A (protein) + 3 glucose + mannose | Golgi apparatus | - | - | -
HMR_7310 | (alpha-D-mannosyl)7-beta-D-mannosyl-diacetylchitobiosyl-L-asparagine, isoform A (protein) + H2O → (alpha-D-mannosyl)6-beta-D-mannosyl-diacetylchitobiosyl-L-asparagine (protein) (A) + mannose | Golgi apparatus | 3.2.1.113 | Man1a or Man1a2 or Man1b1 or Man1c1 | -
HMR_7315 | (alpha-D-mannosyl)6-beta-D-mannosyl-diacetylchitobiosyl-L-asparagine (protein) (A) + H2O → (alpha-D-mannosyl)5-beta-D-mannosyl-diacetylchitobiosyl-L-asparagine (protein) (C) + mannose | Golgi apparatus | 3.2.1.113 | Man1a or Man1a2 or Man1b1 or Man1c1 | -
HMR_7320 | (alpha-D-mannosyl)5-beta-D-mannosyl-diacetylchitobiosyl-L-asparagine (protein) (C) + H2O → (alpha-D-mannosyl)4-beta-D-mannosyl-diacetylchitobiosyl-L-asparagine (protein) + mannose | Golgi apparatus | 3.2.1.113 | Man1a or Man1a2 or Man1b1 or Man1c1 | -
HMR_7323 | (alpha-D-mannosyl)4-beta-D-mannosyl-diacetylchitobiosyl-L-asparagine (protein) + UDP-N-acetylglucosamine → H+ + nm4masn + UDP | Golgi apparatus | 2.4.1.101 | Mgat1 | -
HMR_7324 | 2 H2O + nm4masn → 2 mannose + nm2masn | Golgi apparatus | 3.2.1.114 | Man2a1 or Man2a2 | -
HMR_7325 | nm2masn + UDP-N-acetylglucosamine → H+ + n2m2masn + UDP | Golgi apparatus | 2.4.1.143 | Mgat2 | -
HMR_7326 | n2m2masn + UDP-N-acetylglucosamine → H+ + n2m2nmasn + UDP | Golgi apparatus | 2.4.1.144 | Mgat3 | -
HMR_7327 | n2m2masn + UDP-N-acetylglucosamine → G00020 + H+ + UDP | Golgi apparatus | 2.4.1.145 | Mgat4c or Mgat4a or Mgat4b | -
HMR 7328 | G00020 + UDP-N-acetylglucosamine → G00021 + H+ + UDP | Golgi apparatus | 2.4.1.155 | Mgat5 | -
Alpha-1, 6-Mannosyl-Glycoprotein 4-Beta-N-Acetylglucosaminyltransferase | G00021 + UDP-N-acetylglucosamine → G00022 + H+ + UDP | Golgi apparatus | 2.4.1.201 | Mgat4c | 10570912
HMR_7332 | GDP-L-fucose + n2m2masn → fn2m2masn + GDP + H+ | Golgi apparatus | 2.4.1.68 | Fut8 | -
HMR_7333 | fn2m2masn + 2 UDP-galactose → 2 H+ + l2fn2m2masn + 2 UDP | Golgi apparatus | 2.4.1.38 | B4galt5 or B4galt1 or B4galt2 or B4galt3 | -
HMR_7334 | 2 CMP-N-acetylneuraminate + l2fn2m2masn → 2 CMP + 2 H+ + PA6 | Golgi apparatus | 2.4.99.1 | St6gal1 or St6gal2 | -
HMR_8693 | n2m2masn + UDP-N-acetylglucosamine → H+ + n3m2masn + UDP | Golgi apparatus | 2.4.1.145 | Mgat4c or Mgat4a or Mgat4b | -
HMR_8694 | n3m2masn + UDP-N-acetylglucosamine → H+ + n4m2masn + UDP | Golgi apparatus | 2.4.1.155 | Mgat5 | -
HMR_8695 | n4m2masn + UDP-N-acetylglucosamine → H+ + n5m2masn + UDP | Golgi apparatus | - | - | -
HMR_7313 | (alpha-D-mannosyl)7-beta-D-mannosyl-diacetylchitobiosyl-L-asparagine, isoform A (protein) + H2O → (alpha-D-mannosyl)6-beta-D-mannosyl-diacetylchitobiosyl-L-asparagine (protein) (C) + mannose | Golgi apparatus | 3.2.1.113 | Man1a or Man1a2 or Man1b1 or Man1c1 | -
HMR_7319 | (alpha-D-mannosyl)6-beta-D-mannosyl-diacetylchitobiosyl-L-asparagine (protein) (C) + H2O → (alpha-D-mannosyl)5-beta-D-mannosyl-diacetylchitobiosyl-L-asparagine (protein) (C) + mannose | Golgi apparatus | 3.2.1.113 | Man1a or Man1a2 or Man1b1 or Man1c1 | -
HMR_7302 | (alpha-D-Glucosyl)2-(alpha-D-mannosyl)8-beta-D-mannosyl-diacetylchitobiosyl-L-asparagine (protein) + 3 H2O → (alpha-D-mannosyl)7-beta-D-mannosyl-diacetylchitobiosyl-L-asparagine, isoform A (protein) + 2 glucose + mannose | Golgi apparatus | - | - | -
HMR_7303 | (alpha-D-Glucosyl)-(alpha-D-mannosyl)8-beta-D-mannosyl-diacetylchitobiosyl-L-asparagine (protein) + 2 H2O → (alpha-D-mannosyl)7-beta-D-mannosyl-diacetylchitobiosyl-L-asparagine, isoform A (protein) + glucose + mannose | Golgi apparatus | - | - | -
HMR_7304 | glucosyl-(alpha-D-mannosyl)7-beta-D-mannosyl-diacetylchitobiosyl-L-asparagine, isoform C (protein) + 2 H2O → (alpha-D-mannosyl)6-beta-D-mannosyl-diacetylchitobiosyl-L-asparagine (protein) (C) + glucose + mannose | Golgi apparatus | - | - | -
HMR_7305 | glucosyl-(alpha-D-mannosyl)7-beta-D-mannosyl-diacetylchitobiosyl-L-asparagine, isoform B (protein) + 2 H2O → (alpha-D-mannosyl)6-beta-D-mannosyl-diacetylchitobiosyl-L-asparagine (protein) (B2) + glucose + mannose | Golgi apparatus | - | - | -
HMR_7317 | (alpha-D-mannosyl)6-beta-D-mannosyl-diacetylchitobiosyl-L-asparagine (protein) (B2) + H2O → (alpha-D-mannosyl)5-beta-D-mannosyl-diacetylchitobiosyl-L-asparagine (protein) (B1) + mannose | Golgi apparatus | 3.2.1.113 | Man1a or Man1a2 or Man1b1 or Man1c1 | -
HMR_7321 | (alpha-D-mannosyl)5-beta-D-mannosyl-diacetylchitobiosyl-L-asparagine (protein) (B1) + H2O → (alpha-D-mannosyl)4-beta-D-mannosyl-diacetylchitobiosyl-L-asparagine (protein) + mannose | Golgi apparatus | 3.2.1.113 | Man1a or Man1a2 or Man1b1 or Man1c1 | -
HMR_7318 | (alpha-D-mannosyl)6-beta-D-mannosyl-diacetylchitobiosyl-L-asparagine (protein) (B2) + H2O → (alpha-D-mannosyl)5-beta-D-mannosyl-diacetylchitobiosyl-L-asparagine (protein) (B2) + mannose | Golgi apparatus | 3.2.1.113 | Man1a or Man1a2 or Man1b1 or Man1c1 | -
HMR_7322 | (alpha-D-mannosyl)5-beta-D-mannosyl-diacetylchitobiosyl-L-asparagine (protein) (B2) + H2O → (alpha-D-mannosyl)4-beta-D-mannosyl-diacetylchitobiosyl-L-asparagine (protein) + mannose | Golgi apparatus | 3.2.1.113 | Man1a or Man1a2 or Man1b1 or Man1c1 | -
HMR_7306 | glucosyl-(alpha-D-mannosyl)6-beta-D-mannosyl-diacetylchitobiosyl-L-asparagine (protein) + 2 H2O → (alpha-D-mannosyl)5-beta-D-mannosyl-diacetylchitobiosyl-L-asparagine (protein) (B1) + glucose + mannose | Golgi apparatus | - | - | -
HMR_7308 | (alpha-D-mannosyl)8-beta-D-mannosyl-diacetylchitobiosyl-L-asparagine (protein) + H2O → (alpha-D-mannosyl)7-beta-D-mannosyl-diacetylchitobiosyl-L-asparagine, isoform A (protein) + mannose | Golgi apparatus | 3.2.1.113 | Man1a or Man1a2 or Man1b1 or Man1c1 | -
HMR_7309 | (alpha-D-mannosyl)8-beta-D-mannosyl-diacetylchitobiosyl-L-asparagine (protein) + H2O → (alpha-D-mannosyl)7-beta-D-mannosyl-diacetylchitobiosyl-L-asparagine, isoform C (protein) + mannose | Golgi apparatus | 3.2.1.113 | Man1a or Man1a2 or Man1b1 or Man1c1 | -
HMR_7314 | (alpha-D-mannosyl)7-beta-D-mannosyl-diacetylchitobiosyl-L-asparagine, isoform C (protein) + H2O → (alpha-D-mannosyl)6-beta-D-mannosyl-diacetylchitobiosyl-L-asparagine (protein) (C) + mannose | Golgi apparatus | 3.2.1.113 | Man1a or Man1a2 or Man1b1 or Man1c1 | -
HMR_7311 | (alpha-D-mannosyl)7-beta-D-mannosyl-diacetylchitobiosyl-L-asparagine, isoform B (protein) + H2O → (alpha-D-mannosyl)6-beta-D-mannosyl-diacetylchitobiosyl-L-asparagine (protein) (B1) + mannose | Golgi apparatus | 3.2.1.113 | Man1a or Man1a2 or Man1b1 or Man1c1 | -
HMR_7316 | (alpha-D-mannosyl)6-beta-D-mannosyl-diacetylchitobiosyl-L-asparagine (protein) (B1) + H2O → (alpha-D-mannosyl)5-beta-D-mannosyl-diacetylchitobiosyl-L-asparagine (protein) (B1) + mannose | Golgi apparatus | 3.2.1.113 | Man1a or Man1a2 or Man1b1 or Man1c1 | -
HMR_7312 | (alpha-D-mannosyl)7-beta-D-mannosyl-diacetylchitobiosyl-L-asparagine, isoform B (protein) + H2O → (alpha-D-mannosyl)6-beta-D-mannosyl-diacetylchitobiosyl-L-asparagine (protein) (B2) + mannose | Golgi apparatus | 3.2.1.113 | Man1a or Man1a2 or Man1b1 or Man1c1 | -
HMR_7580 | H2O + PA6 → 6-deoxy-L-galactose + de-Fuc form of PA6 | extracellular | 3.2.1.51 | Fuca2 or Fuca1 | -
HMR_7582 | H2O + PA6 → 6-deoxy-L-galactose + de-Fuc form of PA6 | lysosome | 3.2.1.51 | Fuca2 or Fuca1 | -
HMR_7574 | de-Fuc form of PA6 + H2O → [protein]-L-asparagine + de-Fuc form of PA6 (wo peptide linkage) | lysosome | 3.5.1.26 | Aga | -
HMR_7575 | de-Fuc form of PA6 (wo peptide linkage) + H2O → de-Fuc, GlcNAc removed PA6 (wo peptide linkage) + N-acetylglucosamine | lysosome | 3.2.1.96 | Engase | -
HMR_7576 | de-Fuc, GlcNAc removed PA6 (wo peptide linkage) + 2 H2O → l2n2m2mn + 2 N-acetylneuraminate | lysosome | 3.4.16.5, 3.2.1.18, 3.2.1.23 | Neu1 or Ctsa or Neu4 or Neu3 or Glb1 or Neu2 | -
HMR_7577 | 2 H2O + l2n2m2mn → 2 galactose + n2m2mn | lysosome | 3.1.6.4, 3.2.1.18, 3.2.1.23, 3.4.16.5 | Neu1 and Galns and Ctsa and Glb1 | -
HMR_7578 | 2 H2O + n2m2mn → (alpha-D-mannosyl)2-beta-D-mannosyl-N-acetylglucosamine + 2 N-acetylglucosamine | lysosome | 3.2.1.52 | Hexb or Hexa or Hexd | -
HMR_7428 | (alpha-D-mannosyl)2-beta-D-mannosyl-N-acetylglucosamine + 2 H2O → beta-1,4-mannose-N-acetylglucosamine + 2 mannose | lysosome | 3.2.1.24 | Man2b1 or Man2b2 or Man2c1 | -
HMR_7429 | beta-1,4-mannose-N-acetylglucosamine + H2O → mannose + N-acetylglucosamine | lysosome | 3.2.1.25 | Manba | -
HMR_7585 | H2O + n2m2nmasn → [protein]-L-asparagine + n2m2nm | lysosome | 3.5.1.26 | Aga | -
HMR_7586 | H2O + n2m2nm → n2m2nmn + N-acetylglucosamine | lysosome | - | Engase | -
HMR_7587 | 3 H2O + n2m2nmn → (alpha-D-mannosyl)2-beta-D-mannosyl-N-acetylglucosamine + 3 N-acetylglucosamine | lysosome | 3.2.1.52 | Hexb or Hexa or Hexd | -
Alpha-Mannosidase | 2 H2O + (alpha-D-mannosyl)2-beta-D-mannosyl-N-acetylglucosamine → 2 mannose + beta-1,4-mannose-N-acetylglucosamine | cytosol | 3.2.1.24 | Man2c1 | -
Endo-Beta-N-Acetylglucosaminidase | H2O + de-Fuc form of PA6 (wo peptide linkage) → N-acetylglucosamine + de-Fuc, GlcNAc removed PA6 (wo peptide linkage) | cytosol | 3.2.1.96 | Engase | 12114544
Sialidase | 2 H2O + de-Fuc, GlcNAc removed PA6 (wo peptide linkage) → 2 N-acetylneuraminate + l2n2m2mn | cytosol | 3.2.1.18 | Neu4 or Neu2 | 10191093
Endo-Beta-N-Acetylglucosaminidase | H2O + n2m2nm → N-acetylglucosamine + n2m2nmn | cytosol | 3.2.1.96 | Engase | 12114544
Endomannosidase (Glc1Man-Producing), Golgi Apparatus | (alpha-D-Glucosyl)-(alpha-D-mannosyl)8-beta-D-mannosyl-diacetylchitobiosyl-L-asparagine (protein) + H2O → (alpha-D-mannosyl)7-beta-D-mannosyl-diacetylchitobiosyl-L-asparagine, isoform A (protein) + Glucose-1,3-Mannose Oligosaccharide | Golgi apparatus | - | - | 11007802, 12770767
Endomannosidase (Glc2Man-Producing), Golgi Apparatus | (alpha-D-Glucosyl)2-(alpha-D-mannosyl)8-beta-D-mannosyl-diacetylchitobiosyl-L-asparagine (protein) + H2O → (alpha-D-mannosyl)7-beta-D-mannosyl-diacetylchitobiosyl-L-asparagine, isoform A (protein) + (2)[Glucose-1,3]-Mannose Oligosaccharide | Golgi apparatus | 3.2.1.96 | - | 11007802, 12770767
Endomannosidase (Glc3Man-Producing), Golgi Apparatus | (alpha-D-Glucosyl)3-(alpha-D-mannosyl)8-beta-D-mannosyl-diacetylchitobiosyl-L-asparagine (protein) + H2O → (alpha-D-mannosyl)7-beta-D-mannosyl-diacetylchitobiosyl-L-asparagine, isoform A (protein) + Glucose-1,2-(2)[Glucose-1,3]-Mannose Oligosaccharide | Golgi apparatus | 3.2.1.96 | - | 11007802, 12770767
Endomannosidase (M6Masnc-Producing), Golgi Apparatus | glucosyl-(alpha-D-mannosyl)7-beta-D-mannosyl-diacetylchitobiosyl-L-asparagine, isoform C (protein) + H2O → (alpha-D-mannosyl)6-beta-D-mannosyl-diacetylchitobiosyl-L-asparagine (protein) (C) + Glucose-1,3-Mannose Oligosaccharide | Golgi apparatus | 3.2.1.96 | - | 11007802
Endomannosidase (M6Masnb2-Producing), Golgi Apparatus | glucosyl-(alpha-D-mannosyl)7-beta-D-mannosyl-diacetylchitobiosyl-L-asparagine, isoform B (protein) + H2O → (alpha-D-mannosyl)6-beta-D-mannosyl-diacetylchitobiosyl-L-asparagine (protein) (B2) + Glucose-1,3-Mannose Oligosaccharide | Golgi apparatus | 3.2.1.96 | - | -
Endomannosidase (M5Masnb1-Producing), Golgi Apparatus | glucosyl-(alpha-D-mannosyl)6-beta-D-mannosyl-diacetylchitobiosyl-L-asparagine (protein) + H2O → (alpha-D-mannosyl)5-beta-D-mannosyl-diacetylchitobiosyl-L-asparagine (protein) (B1) + Glucose-1,3-Mannose Oligosaccharide | Golgi apparatus | 3.2.1.96 | - | -
(2E, 6E)-Farnesyl Diphosphate Synthase | PPi + trans,trans,cis-geranyl-geranyl-pp ⇌ dimethylallyl-PP + farnesyl-PP | cytosol | 2.5.1.10 | Ggps1 or Fdps | 9741684, 9054372
Farnesyltranstransferase (Trans, Trans, Cis-Geranylgeranyl Diphosphate-Generating) | farnesyl-PP + isopentenyl-pPP → PPi + trans,trans,cis-geranyl-geranyl-pp | cytosol | 6.3.2.17 | - | -
HMR_7254 | 16 isopentenyl-pPP + trans,trans,cis-geranyl-geranyl-pp → dehydrodolichol-diphosphate + 16 PPi | cytosol | 2.5.1.87 | Dhdds | -
HMR_7258 | dehydrodolichol-diphosphate + H2O → dehydrodolichol-phosphate + H+ + Pi | cytosol | - | - | -
HMR_7259 | dehydrodolichol-phosphate + H2O → dehydrodolichol + Pi | cytosol | - | - | -
HMR_7260 | dehydrodolichol + H+ + NADPH → dolichol + NADP+ | cytosol | - | - | -